# Protein modification > targeting peptide maturation

Organism: Solanum tuberosum
Source: MapMan bin assignment (PLAZA 5.0)

Protein modification > targeting peptide maturation > endomembrane system (17):
PGSC0003DMG402018963, PGSC0003DMG400013310, LOC102602064, LOC102590742, LOC102593469, LOC102581003, LOC102596175, PGSC0003DMG400015784, LOC102579178, LOC102597383, PGSC0003DMG401018963, PGSC0003DMG402016926, PGSC0003DMG400011905, LOC102605567, LOC102584347, LOC102592489, PGSC0003DMG400017594

Protein modification > targeting peptide maturation > mitochondrion (9):
- LOC102593999 (mitochondrial inner membrane protease subunit 1)
- MPP (probable mitochondrial-processing peptidase subunit beta-like)
- LOC102584265 (mitochondrial inner membrane protease subunit 2)
- PGSC0003DMG400000289
- LOC102592437 (mitochondrial inner membrane protease subunit 1-like)
- LOC102602379 (probable mitochondrial-processing peptidase subunit beta-like)
- PGSC0003DMG400002792
- LOC102588669 (mitochondrial inner membrane protease ATP23)
- LOC102580845 (presequence protease 1, chloroplastic/mitochondrial-like)

Protein modification > targeting peptide maturation > plastid (9):
- PGSC0003DMG400014254
- LOC102594117 (probable zinc metalloprotease EGY2, chloroplastic)
- LOC102585927 (probable membrane metalloprotease ARASP2, chloroplastic)
- LOC102597135 (probable zinc metalloprotease EGY1, chloroplastic)
- LOC102594463 (chloroplast processing peptidase)
- LOC102593670 (carboxyl-terminal-processing peptidase 2, chloroplastic)
- LOC102604680 (carboxyl-terminal-processing peptidase 3, chloroplastic)
- LOC102591033 (carboxyl-terminal-processing peptidase 1, chloroplastic)
- LOC102587949 (thylakoidal processing peptidase 1, chloroplastic-like)

Identifier: 18.11
Parent bin: Protein modification
Child terms with annotated genes: Protein modification > targeting peptide maturation > endomembrane system (17); Protein modification > targeting peptide maturation > mitochondrion (9); Protein modification > targeting peptide maturation > plastid (9)
